Non-homologous end-joining - Geospiza fortis (medium ground-finch)
KEGG pathway gfr03450
Organism: Geospiza fortis (medium ground-finch) (Eukaryotes > Animals > Birds > Passeriformes)
Derived from the reference map by orthology, which does not show that the pathway is active here.
Class: Genetic Information Processing > Replication and repair

[Genes]
XRCC6 (102040039): X-ray repair cross complementing 6 [K10884]
XRCC5 (102034152): X-ray repair cross complementing 5 [K10885]
DCLRE1C (102032020): DNA cross-link repair 1C [K10887; EC 3.1.-.-]
PRKDC (102042450): protein kinase, DNA-activated, catalytic polypeptide [K06642; EC 2.7.11.1]
POLL (102040081): DNA polymerase lambda [K03512; EC 2.7.7.7, 4.2.99.-]
DNTT (102044003): DNA nucleotidylexotransferase [K00977; EC 2.7.7.31]
LIG4 (102032717): DNA ligase 4 [K10777; EC 6.5.1.1]
XRCC4 (102036268): X-ray repair cross complementing 4 [K10886]
NHEJ1 (102036452): non-homologous end joining factor 1 [K10980]
RAD50 (102037092): RAD50 double strand break repair protein [K10866; EC 3.6.-.-]
MRE11 (102033534): MRE11 homolog, double strand break repair nuclease [K10865]
FEN1 (102036209): flap structure-specific endonuclease 1 [K04799; EC 3.1.-.-]
